1,6-anhydro-N-acetylmuramate degradation in Aquabacterium commune

Class: Amino-sugar metabolism. Proteins placed by automatic annotation (unreviewed entries).

Member: anhydro-N-acetylmuramic acid kinase (EC 2.7.1.170). Genes: anmK (EV672_102356, A0A4R6RK26)
  1,6-anhydro-N-acetyl-beta-muramate + ATP + H2O = N-acetyl-D-muramate 6-phosphate + ADP + H(+) [RHEA:24952]
